Organism: Bacillus cereus ATCC 14579. Proteins placed by automatic annotation (unreviewed entries).

Sub-pathway: malonyl-CoA from acetyl-CoA
Step 1 of 1: biotin carboxylase (EC 6.3.4.14). Genes: BC_4183 (Q818R3)
  N(6)-biotinyl-L-lysyl-[protein] + hydrogencarbonate + ATP = N(6)-carboxybiotinyl-L-lysyl-[protein] + ADP + phosphate + H(+) [RHEA:13501]

Pathway: malonyl-CoA biosynthesis (lipid metabolism) in Bacillus cereus ATCC 14579.
